Pathway: Quorum sensing - Humibacter ginsenosidimutans
KEGG pathway huw02024
Organism: Humibacter ginsenosidimutans (Prokaryotes > Bacteria > Actinomycetota > Humibacter)
Genes are placed on KEGG's reference pathway by orthology. The organism may not use every step.
Only part of this genome's gene assignments is listed here.
Class: Cellular Processes > Cellular community - prokaryotes

Quorum sensing (QS) is a regulatory system that allows bacteria to share information about cell density and adjust gene expression accordingly. All QS bacteria produce and release chemical signal molecules called autoinducers (AIs) that increase in concentration as a function of cell density. The most commonly studied AIs belong to one of the following three categories: acylated homoserine lactones, also referred to as AI-1, used by Gram-negative bacteria; peptide signals, used by Gram-positive bacteria; and AI-2, used by both Gram-negative and Gram-positive bacteria. QS can be divided into at least 4 steps: production of AIs by the bacterial cell; release of AIs, either actively or passively, into the surrounding environment; recognition of AIs by specific receptors; and leading to changes in gene regulation once they exceed a threshold concentration. The processes controlled by QS include virulence, competence, conjugation, antibiotic production, motility, sporulation, and biofilm formation.

## Genes
- FPZ11_04070: hypothetical protein [K01114; EC 3.1.4.3]
- FPZ11_08880: DUF756 domain-containing protein [K01114; EC 3.1.4.3]
- FPZ11_13565: alkaline phosphatase family protein [K01114; EC 3.1.4.3]
- FPZ11_14840: DUF756 domain-containing protein [K01114; EC 3.1.4.3]
- FPZ11_15720: alkaline phosphatase family protein [K01114; EC 3.1.4.3]
- FPZ11_11145: glutamate decarboxylase [K01580; EC 4.1.1.15]
- FPZ11_01625: 3-deoxy-7-phosphoheptulonate synthase class II [K01626; EC 2.5.1.54]
- FPZ11_06720: 3-deoxy-7-phosphoheptulonate synthase [K01626; EC 2.5.1.54]
- FPZ11_02555: anthranilate synthase component I [K01657; EC 4.1.3.27]
- FPZ11_01610: long-chain fatty acid--CoA ligase [K01897; EC 6.2.1.3]
- FPZ11_07105: long-chain fatty acid--CoA ligase [K01897; EC 6.2.1.3]
- FPZ11_10170: ABC transporter permease [K01997]
- secA (FPZ11_18500): preprotein translocase subunit SecA [K03070; EC 7.4.2.8]
- secE (FPZ11_16495): preprotein translocase subunit SecE [K03073]
- secG (FPZ11_02280): preprotein translocase subunit SecG [K03075]
- secY (FPZ11_09445): preprotein translocase subunit SecY [K03076]
- FPZ11_04270: signal recognition particle protein [K03106; EC 3.6.5.4]
- ftsY (FPZ11_04280): fused signal recognition particle receptor [K03110]
- yajC (FPZ11_02785): preprotein translocase subunit YajC [K03210]
- yidC (FPZ11_12875): membrane protein insertase YidC [K03217]
- ribD (FPZ11_17915): bifunctional diaminohydroxyphosphoribosylaminopyrimidine deaminase/5-amino-6-(5-phosphoribosylamino)uracil reductase RibD [K11752; EC 3.5.4.26, 1.1.1.193]
- FPZ11_18330: glycosyltransferase [K12990; EC 2.4.1.-]
- FPZ11_06840: chorismate-binding protein [K13063; EC 2.6.1.86]
- FPZ11_17855: MBL fold metallo-hydrolase [K13075; EC 3.1.1.81]
- FPZ11_04440: hypothetical protein [K20276]
- FPZ11_10125: isopeptide-forming domain-containing fimbrial protein [K20276]
- FPZ11_19050: tandem-95 repeat protein [K20276]
